A KEGG organism pathway
Organism: Oryx dammah (scimitar-horned oryx) (Eukaryotes > Animals > Mammals > Artiodactyla)
Genes are placed on KEGG's reference pathway by orthology. The organism may not use every step.

## Interactions and regulation (reference wiring, genes placed by orthology)
- AGT activates AGTR1.
- AGTR1 indirectly activates TGFB2/TGFB3 and TGFB1.
- TGFB1 activates TGFBR2.
- TGFB2/TGFB3 activates TGFBR2.
- TGFBR1 phosphorylates SMAD2/120852520 [SMAD3]/120860896 [SMAD3].
- SMAD2/120852520 [SMAD3]/120860896 [SMAD3] activates SMAD4.
- Calcium cation activates PRKCA group (PRKCA, PRKCB, PRKCD, PRKCE, PRKCZ).
- PRKCA group indirectly activates MAPK1/MAPK3/120882996 [ERK], MAPK12 group (MAPK12, MAPK11, MAPK13, MAPK14) and MAPK10/MAPK9/MAPK8 by phosphorylation.
- PRKCA group indirectly activates NOX1/CYBB/NOX4.
- MAPK12 group indirectly activates JUN and RELA/NFKB1.
- MAPK12 group indirectly activates SMAD2/120852520 [SMAD3]/120860896 [SMAD3] by phosphorylation.
- JUN induces expression of TGFB1, AGER, VEGFA group (VEGFA, VEGFB, VEGFD, 120860535 [VEGFC_D], 120865839 [VEGFC_D]), 120866356 [CCL2], SERPINE1, SELE, ICAM1, MMP2, IL1A/IL1B, IL6, CXCL8, TNF, F3, EDN1 and THBD.
- RELA/NFKB1 induces expression of AGER, VEGFA group, 120866356 [CCL2], SERPINE1, SELE, ICAM1, MMP2, IL1A/IL1B, IL6, CXCL8, TNF, F3, EDN1 and THBD.
- MAPK1/MAPK3/120882996 [ERK] indirectly activates JUN and RELA/NFKB1.
- MAPK1/MAPK3/120882996 [ERK] indirectly activates SMAD2/120852520 [SMAD3]/120860896 [SMAD3] by phosphorylation.
- MAPK10/MAPK9/MAPK8 indirectly activates JUN and RELA/NFKB1.
- [Protein]-N(epsilon)-(carboxymethyl)lysine/[Protein]-N(epsilon)-(carboxyethyl)lysine/[Protein]-pyrraline activates AGER.
- AGER activates NOX1/CYBB/NOX4 and DIAPH1.
- AGER indirectly activates PLCD4 group (PLCD4, PLCD3, PLCD1, PLCB2, PLCB4, PLCB1, PLCB3, PLCG1, PLCG2, PLCE1) and PIK3CB group (PIK3CB, PIK3CA, PIK3CD, PIK3R2, PIK3R1, 120856226 [PIK3R1_2_3]).
- AGER activates JAK2/120860228 [JAK2] by phosphorylation.
- PLCD4 group activates Diacylglycerol and D-myo-Inositol 1,4,5-trisphosphate.
- Diacylglycerol activates PRKCA group.
- DIAPH1 indirectly activates RAC1/CDC42.
- RAC1/CDC42 indirectly activates MAPK10/MAPK9/MAPK8 and MAPK12 group.
- PIK3CB group indirectly activates AKT2/AKT1/AKT3 and CASP3.
- AKT2/AKT1/AKT3 indirectly activates RELA/NFKB1.
- JAK2/120860228 [JAK2] activates STAT3, STAT1/STAT3 and 120867072 [STAT5A]/120867075 [STAT5B] by phosphorylation.
- STAT3 induces expression of PIM1 and NFATC1.
- PIM1 indirectly activates NFATC1.
- 120867072 [STAT5A]/120867075 [STAT5B] induces expression of CCND1.
- STAT1/STAT3 induces expression of COL1A1/COL1A2.
- HRAS/KRAS/NRAS indirectly activates MAPK1/MAPK3/120882996 [ERK] and MAPK12 group.
- N-Acylsphingosine indirectly activates MAPK10/MAPK9/MAPK8 and MAPK12 group.
- MAPK12 group indirectly activates FOXO1 and BAX.
- MAPK12 group indirectly inhibits BCL2.
- BAX indirectly activates CASP3.
- BCL2 indirectly activates CASP3.
- MAPK10/MAPK9/MAPK8 indirectly activates FOXO1 and BAX.
- MAPK10/MAPK9/MAPK8 indirectly inhibits BCL2.
- NOS3 indirectly activates MAPK12 group and MAPK10/MAPK9/MAPK8.
- AGER indirectly activates PRKCB.
- PRKCB indirectly activates MAPK10/MAPK9/MAPK8.
- MAPK10/MAPK9/MAPK8 indirectly activates EGR1.

## Genes
- PIK3CB (120857849): phosphatidylinositol 4,5-bisphosphate 3-kinase catalytic subunit beta isoform [K00922; EC 2.7.1.153]
- PIK3CA (120871400): phosphatidylinositol 4,5-bisphosphate 3-kinase catalytic subunit alpha isoform [K00922; EC 2.7.1.153]
- PIK3CD (120880186): phosphatidylinositol 4,5-bisphosphate 3-kinase catalytic subunit delta isoform isoform X1 [K00922; EC 2.7.1.153]
- PLCG1 (120869330): 1-phosphatidylinositol 4,5-bisphosphate phosphodiesterase gamma-1 isoform X1 [K01116; EC 3.1.4.11]
- MMP2 (120873204): matrix metalloproteinase-2 (gelatinase A) [K01398; EC 3.4.24.24]
- CDK4 (120857506): cyclin-dependent kinase 4 [K02089; EC 2.7.11.22]
- BAX (120872170): apoptosis regulator BAX isoform X1 [K02159]
- BCL2 (120880862): apoptosis regulator Bcl-2 [K02161]
- CASP3 (120865721): caspase-3 [K02187; EC 3.4.22.56]
- NFKB1 (120861869): nuclear factor NF-kappa-B p105 subunit isoform X1 [K02580]
- 120856226: phosphatidylinositol 3-kinase regulatory subunit gamma [K02649]
- PIK3R2 (120864210): phosphatidylinositol 3-kinase regulatory subunit beta isoform X1 [K02649]
- PIK3R1 (120879604): phosphatidylinositol 3-kinase regulatory subunit alpha isoform X1 [K02649]
- PRKCA (120866588): protein kinase C alpha type isoform X1 [K02677; EC 2.7.11.13]
- HRAS (120874214): GTPase HRas isoform X1 [K02833]
- TNF (120870534): tumor necrosis factor [K03156]
- F3 (120856841): coagulation factor III (tissue factor) [K03901]
- THBD (120869507): thrombomodulin [K03907]
- SERPINE1 (120879013): plasminogen activator inhibitor 1 [K03982]
- AGTR1 (120858385): type-1 angiotensin II receptor [K04166]
- MAPK1 (120871418): mitogen-activated protein kinase 1 [K04371; EC 2.7.11.24]
- MAPK3 (120876943): mitogen-activated protein kinase 3 [K04371; EC 2.7.11.24]
- 120882996: mitogen-activated protein kinase 1-like [K04371; EC 2.7.11.24]
- IL1A (120851458): interleukin-1 alpha [K04383]
- TGFBR2 (120867879): TGF-beta receptor type-2 isoform X1 [K04388; EC 2.7.11.30]
- RAC1 (120856144): ras-related C3 botulinum toxin substrate 1 [K04392]
- CDC42 (120855017): cell division control protein 42 homolog isoform X1 [K04393]
- MAPK10 (120861535): mitogen-activated protein kinase 10 isoform X1 [K04440; EC 2.7.11.24]
- MAPK9 (120864358): mitogen-activated protein kinase 9 isoform X1 [K04440; EC 2.7.11.24]
- MAPK8 (120865345): mitogen-activated protein kinase 8 isoform X1 [K04440; EC 2.7.11.24]
- MAPK12 (120857807): mitogen-activated protein kinase 12 [K04441; EC 2.7.11.24]
- MAPK11 (120857808): mitogen-activated protein kinase 11 isoform X1 [K04441; EC 2.7.11.24]
- MAPK13 (120870210): mitogen-activated protein kinase 13 isoform X1 [K04441; EC 2.7.11.24]
- MAPK14 (120870211): mitogen-activated protein kinase 14 isoform X1 [K04441; EC 2.7.11.24]
- NFATC1 (120880955): nuclear factor of activated T-cells, cytoplasmic 1 isoform X1 [K04446]
- 120860228: tyrosine-protein kinase JAK2-like isoform X1 [K04447; EC 2.7.10.2]
- JAK2 (120865363): tyrosine-protein kinase JAK2 isoform X1 [K04447; EC 2.7.10.2]
- JUN (120857086): transcription factor AP-1 [K04448]
- AKT2 (120872394): RAC-beta serine/threonine-protein kinase isoform X1 [K04456; EC 2.7.11.1]
- AKT1 (120875130): RAC-alpha serine/threonine-protein kinase [K04456; EC 2.7.11.1]
- AKT3 (120880303): RAC-gamma serine/threonine-protein kinase isoform X1 [K04456; EC 2.7.11.1]
- SMAD2 (120881010): mothers against decapentaplegic homolog 2 [K04500]
- SMAD4 (120880976): mothers against decapentaplegic homolog 4 [K04501]
- CCND1 (120874144): G1/S-specific cyclin-D1 [K04503]
- IL1B (120851459): interleukin-1 beta [K04519]
- TGFBR1 (120862774): TGF-beta receptor type-1 isoform X1 [K04674; EC 2.7.11.30]
- STAT3 (120867076): signal transducer and activator of transcription 3 isoform X1 [K04692]
- PIM1 (120870184): serine\/threonine-protein kinase pim-1 [K04702; EC 2.7.11.1]
- RELA (120874649): transcription factor p65 [K04735]
- IL6 (120878073): interleukin-6 [K05405]
- VEGFA (120870090): vascular endothelial growth factor A isoform X1 [K05448]
- 120860535: vascular endothelial growth factor C [K05449]
- 120865839: vascular endothelial growth factor C-like [K05449]
- VEGFD (120882562): vascular endothelial growth factor D isoform X1 [K05449]
- FN1 (120854519): fibronectin isoform X1 [K05717]
- DIAPH1 (120863534): protein diaphanous homolog 1 isoform X1 [K05740]
- PLCD4 (120854371): 1-phosphatidylinositol 4,5-bisphosphate phosphodiesterase delta-4 isoform X1 [K05857; EC 3.1.4.11]
- PLCD3 (120867002): 1-phosphatidylinositol 4,5-bisphosphate phosphodiesterase delta-3 isoform X1 [K05857; EC 3.1.4.11]
- PLCD1 (120867828): 1-phosphatidylinositol 4,5-bisphosphate phosphodiesterase delta-1 [K05857; EC 3.1.4.11]
- PLCB2 (120853216): 1-phosphatidylinositol 4,5-bisphosphate phosphodiesterase beta-2 isoform X1 [K05858; EC 3.1.4.11]
- PLCB4 (120869193): 1-phosphatidylinositol 4,5-bisphosphate phosphodiesterase beta-4 isoform X1 [K05858; EC 3.1.4.11]
- PLCB1 (120869195): 1-phosphatidylinositol 4,5-bisphosphate phosphodiesterase beta-1 isoform X1 [K05858; EC 3.1.4.11]
- PLCB3 (120874626): 1-phosphatidylinositol 4,5-bisphosphate phosphodiesterase beta-3 [K05858; EC 3.1.4.11]
- PLCG2 (120873247): 1-phosphatidylinositol 4,5-bisphosphate phosphodiesterase gamma-2 [K05859; EC 3.1.4.11]
- PLCE1 (120873713): 1-phosphatidylinositol 4,5-bisphosphate phosphodiesterase epsilon-1 [K05860; EC 3.1.4.11]
- PRKCD (120868385): protein kinase C delta type isoform X1 [K06068; EC 2.7.11.13]
- COL1A1 (120867319): collagen type I alpha [K06236]
- COL1A2 (120877956): collagen type I alpha [K06236]
- COL4A4 (120854443): collagen alpha-4(IV) chain [K06237]
- COL4A3 (120855174): collagen alpha-3(IV) chain [K06237]
- COL4A6 (120881377): collagen alpha-6(IV) chain isoform X1 [K06237]
- 120881379: collagen alpha-5(IV) chain isoform X1 [K06237]
- COL4A1 (120883365): collagen alpha-1(IV) chain [K06237]
- COL4A2 (120883367): collagen alpha-2(IV) chain [K06237]
- ICAM1 (120863981): intercellular adhesion molecule 1 [K06490]
- SELE (120880269): selectin, endothelial cell [K06494]
- CDKN1B (120858866): cyclin-dependent kinase inhibitor 1B [K06624]
- FOXO1 (120883089): forkhead box protein O1 [K07201]
- KRAS (120858492): GTPase KRas isoform X1 [K07827]
- NRAS (120856043): GTPase NRas [K07828]
- NOX1 (120881320): NADPH oxidase 1 isoform X1 [K08008]
- EGR1 (120863606): early growth response protein 1 [K09203]
- AGT (120865479): angiotensinogen [K09821]
- CXCL8 (120861430): interleukin-8 [K10030]
- STAT1 (120854684): signal transducer and activator of transcription 1-alpha/beta [K11220]
- 120867072: signal transducer and activator of transcription 5A isoform X1 [K11223]
- 120867075: signal transducer and activator of transcription 5B isoform X1 [K11224]
- NOS3 (120877875): nitric oxide synthase, endothelial [K13242; EC 1.14.13.39]
- TGFB1 (120872413): transforming growth factor beta-1 proprotein isoform X1 [K13375]
- TGFB2 (120880130): transforming growth factor beta-2 proprotein isoform X1 [K13376]
- TGFB3 (120852691): transforming growth factor beta-3 proprotein [K13377]
- 120866356: C-C motif chemokine 2 [K14624]
- EDN1 (120870231): endothelin-1 isoform X1 [K16366]
- VEGFB (120874692): vascular endothelial growth factor B isoform X1 [K16858]
- PRKCE (120851733): protein kinase C epsilon type isoform X1 [K18050; EC 2.7.11.13]
- PRKCZ (120880614): protein kinase C zeta type isoform X1 [K18952; EC 2.7.11.13]
- PRKCB (120876193): protein kinase C beta type isoform X1 [K19662; EC 2.7.11.13]
- COL3A1 (120854016): collagen type III alpha [K19720]
- AGER (120870594): advanced glycosylation end product-specific receptor isoform X1 [K19722]
- CYBB (120882340): cytochrome b-245 heavy chain [K21421; EC 1.-.-.-]
- NOX4 (120874820): NADPH oxidase 4 isoform X1 [K21423; EC 1.6.3.-]
- 120852520: mothers against decapentaplegic homolog 3 isoform X1 [K23605]
- 120860896: mothers against decapentaplegic homolog 3 isoform X1 [K23605]

This pathway is AGE-RAGE signaling pathway in diabetic complications - Oryx dammah (scimitar-horned oryx).
KEGG pathway oda04933
Class: Human Diseases > Endocrine and metabolic disease
